A KEGG organism pathway
Organism: Corynebacterium stationis (Prokaryotes > Bacteria > Actinomycetota > Corynebacterium)
The steps and any description are KEGG's general ones. This genome's genes are matched to them by orthology.

## Reactions
* Acrylamide => Acrylic acid. Acrylic acid + Ammonia <=> Acrylamide + H2O (R05551, EC 3.5.1.4). Catalysed by amidase: CSTAT_12285, CSTAT_12355.
* 2-Phenylacetamide => Phenylacetic acid. 2-Phenylacetamide + H2O <=> Phenylacetic acid + Ammonia (R02540, EC 3.5.1.4). Catalysed by amidase: CSTAT_12285, CSTAT_12355.

This pathway is Styrene degradation - Corynebacterium stationis.
KEGG pathway csta00643
Class: Metabolism > Xenobiotics biodegradation and metabolism
